# Biosynthesis of unsaturated fatty acids - Passer montanus (Eurasian tree sparrow)
KEGG pathway pmoa01040
Organism: Passer montanus (Eurasian tree sparrow) (Eukaryotes > Animals > Birds > Passeriformes)
The steps and any description are KEGG's general ones. This genome's genes are matched to them by orthology.
Class: Metabolism > Lipid metabolism

beta-Oxidation, peroxisome, VLCFA (module M00861, complete in this genome):
1) (6Z,9Z,12Z,15Z,18Z,21Z)-Tetracosahexaenoyl-CoA => (2E,6Z,9Z,12Z,15Z,18Z,21Z)-Tetracosaheptaenoyl-CoA. (6Z,9Z,12Z,15Z,18Z,21Z)-Tetracosahexaenoyl-CoA + Oxygen <=> (2E,6Z,9Z,12Z,15Z,18Z,21Z)-Tetracosaheptaenoyl-CoA + Hydrogen peroxide (R07934, EC 1.3.3.6). Catalysed by acyl-CoA oxidase: ACOX1 (120505597), ACOX3 (120511600).
2) (2E,6Z,9Z,12Z,15Z,18Z,21Z)-Tetracosaheptaenoyl-CoA => (3R,6Z,9Z,12Z,15Z,18Z,21Z)-3-Hydroxytetracosahexaenoyl-CoA. (3R,6Z,9Z,12Z,15Z,18Z,21Z)-3-Hydroxytetracosahexaenoyl-CoA <=> (2E,6Z,9Z,12Z,15Z,18Z,21Z)-Tetracosaheptaenoyl-CoA + H2O (R07935, EC 4.2.1.119). Catalysed by (3R)-3-hydroxyacyl-CoA dehydrogenase / 3a,7a,12a-trihydroxy-5b-cholest-24-enoyl-CoA hydratase / enoyl-CoA hydratase 2: HSD17B4 (120512524).
3) (3R,6Z,9Z,12Z,15Z,18Z,21Z)-3-Hydroxytetracosahexaenoyl-CoA => (6Z,9Z,12Z,15Z,18Z,21Z)-3-Oxotetracosahexaenoyl-CoA. (3R,6Z,9Z,12Z,15Z,18Z,21Z)-3-Hydroxytetracosahexaenoyl-CoA + NAD+ <=> (6Z,9Z,12Z,15Z,18Z,21Z)-3-Oxotetracosahexaenoyl-CoA + NADH + H+ (R07936, EC 1.1.1.-). Catalysed by (3R)-3-hydroxyacyl-CoA dehydrogenase / 3a,7a,12a-trihydroxy-5b-cholest-24-enoyl-CoA hydratase / enoyl-CoA hydratase 2: HSD17B4.
4) (6Z,9Z,12Z,15Z,18Z,21Z)-3-Oxotetracosahexaenoyl-CoA => (4Z,7Z,10Z,13Z,16Z,19Z)-Docosahexaenoyl-CoA. (4Z,7Z,10Z,13Z,16Z,19Z)-Docosahexaenoyl-CoA + Acetyl-CoA <=> CoA + (6Z,9Z,12Z,15Z,18Z,21Z)-3-Oxotetracosahexaenoyl-CoA (R07937, EC 2.3.1.16, 2.3.1.176). Catalysed by acetyl-CoA acyltransferase 1: ACAA1 (120510570); sterol carrier protein 2: SCP2 (120503249).
5) New starting compound: (6Z,9Z,12Z,15Z,18Z)-Tetracosapentaenoyl-CoA => (2E,6Z,9Z,12Z,15Z,18Z)-Tetracosahexaenoyl-CoA. (6Z,9Z,12Z,15Z,18Z)-Tetracosapentaenoyl-CoA + Oxygen <=> (2E,6Z,9Z,12Z,15Z,18Z)-Tetracosahexaenoyl-CoA + Hydrogen peroxide (R07950, EC 1.3.3.6). Catalysed by acyl-CoA oxidase: ACOX1, ACOX3.
6) (2E,6Z,9Z,12Z,15Z,18Z)-Tetracosahexaenoyl-CoA => (3R,6Z,9Z,12Z,15Z,18Z)-3-Hydroxytetracosapentaenoyl-CoA. (3R,6Z,9Z,12Z,15Z,18Z)-3-Hydroxytetracosapentaenoyl-CoA <=> (2E,6Z,9Z,12Z,15Z,18Z)-Tetracosahexaenoyl-CoA + H2O (R07951, EC 4.2.1.119). Catalysed by (3R)-3-hydroxyacyl-CoA dehydrogenase / 3a,7a,12a-trihydroxy-5b-cholest-24-enoyl-CoA hydratase / enoyl-CoA hydratase 2: HSD17B4.
7) (3R,6Z,9Z,12Z,15Z,18Z)-3-Hydroxytetracosapentaenoyl-CoA => (6Z,9Z,12Z,15Z,18Z)-3-Oxotetracosapentaenoyl-CoA. (3R,6Z,9Z,12Z,15Z,18Z)-3-Hydroxytetracosapentaenoyl-CoA + NAD+ <=> (6Z,9Z,12Z,15Z,18Z)-3-Oxotetracosapentaenoyl-CoA + NADH + H+ (R07952, EC 1.1.1.-). Catalysed by (3R)-3-hydroxyacyl-CoA dehydrogenase / 3a,7a,12a-trihydroxy-5b-cholest-24-enoyl-CoA hydratase / enoyl-CoA hydratase 2: HSD17B4.
8) (6Z,9Z,12Z,15Z,18Z)-3-Oxotetracosapentaenoyl-CoA => (4Z,7Z,10Z,13Z,16Z)-Docosapentaenoyl-CoA. (4Z,7Z,10Z,13Z,16Z)-Docosapentaenoyl-CoA + Acetyl-CoA <=> CoA + (6Z,9Z,12Z,15Z,18Z)-3-Oxotetracosapentaenoyl-CoA (R07953, EC 2.3.1.16, 2.3.1.176). Catalysed by acetyl-CoA acyltransferase 1: ACAA1; sterol carrier protein 2: SCP2.

Further reactions:
  Palmitoyl-CoA => Hexadecanoic acid. Palmitoyl-CoA + H2O <=> CoA + Hexadecanoic acid (R01274, EC 3.1.2.2). Catalysed by acyl-coenzyme A thioesterase 7: ACOT7 (120511057).
  Palmitoyl-CoA => 3-Oxostearoyl-CoA + CO2 + CoA. Malonyl-CoA + Palmitoyl-CoA <=> 3-Oxostearoyl-CoA + CoA + CO2 (R07758, EC 2.3.1.199). Catalysed by elongation of very long chain fatty acids protein 6: ELOVL3 (120502100), ELOVL6 (120502780).
  3-Oxostearoyl-CoA + NADPH + H+ => NADP+ + 3-Hydroxyoctadecanoyl-CoA. 3-Oxostearoyl-CoA + NADPH + H+ <=> 3-Hydroxyoctadecanoyl-CoA + NADP+ (R07759, EC 1.1.1.330). Catalysed by 17beta-estradiol 17-dehydrogenase / very-long-chain 3-oxoacyl-CoA reductase: HSD17B12 (120512557).
  3-Hydroxyoctadecanoyl-CoA => (2E)-Octadecenoyl-CoA. 3-Hydroxyoctadecanoyl-CoA <=> (2E)-Octadecenoyl-CoA + H2O (R07760, EC 4.2.1.134). Catalysed by very-long-chain (3R)-3-hydroxyacyl-CoA dehydratase: HACD2 (120499126), HACD1 (120501492), HACD3 (120509219), HACD4 (120512075).
  NADPH + H+ + (2E)-Octadecenoyl-CoA => Stearoyl-CoA. (2E)-Octadecenoyl-CoA + NADPH + H+ <=> Stearoyl-CoA + NADP+ (R07761, EC 1.3.1.93). Catalysed by very-long-chain enoyl-CoA reductase: 120508662, 120510871.
  Stearoyl-CoA => Oleoyl-CoA. Stearoyl-CoA + 2 Ferrocytochrome b5 + Oxygen + 2 H+ <=> Oleoyl-CoA + 2 Ferricytochrome b5 + 2 H2O (R02222, EC 1.14.19.1). Catalysed by stearoyl-CoA desaturase (Delta-9 desaturase): SCD (120502099), SCD5 (120502747).
  Oleoyl-CoA => (9Z)-Octadecenoic acid. Oleoyl-CoA + H2O <=> CoA + (9Z)-Octadecenoic acid (R08176, EC 3.1.2.2). Catalysed by acyl-coenzyme A thioesterase 7: ACOT7.
  Linoleoyl-CoA => gamma-Linolenoyl-CoA. Linoleoyl-CoA + 2 Ferrocytochrome b5 + Oxygen + 2 H+ <=> gamma-Linolenoyl-CoA + 2 Ferricytochrome b5 + 2 H2O (R03814, EC 1.14.19.3). Catalysed by acyl-CoA 6-desaturase (Delta-6 desaturase): FADS2 (120499564).
  gamma-Linolenoyl-CoA => (6Z,9Z,12Z)-Octadecatrienoic acid. gamma-Linolenoyl-CoA + H2O <=> CoA + (6Z,9Z,12Z)-Octadecatrienoic acid (R08181, EC 3.1.2.2). Catalysed by acyl-coenzyme A thioesterase 7: ACOT7.
  Linoleoyl-CoA => Linoleate. Linoleoyl-CoA + H2O <=> CoA + Linoleate (R08177, EC 3.1.2.2). Catalysed by acyl-coenzyme A thioesterase 7: ACOT7.
  (9Z,12Z,15Z)-Octadecatrienoyl-CoA => (6Z,9Z,12Z,15Z)-Octadecatetraenoyl-CoA. (9Z,12Z,15Z)-Octadecatrienoyl-CoA + 2 Ferrocytochrome b5 + Oxygen + 2 H+ <=> (6Z,9Z,12Z,15Z)-Octadecatetraenoyl-CoA + 2 Ferricytochrome b5 + 2 H2O (R07933, EC 1.14.19.3). Catalysed by acyl-CoA 6-desaturase (Delta-6 desaturase): FADS2.
  (9Z,12Z,15Z)-Octadecatrienoyl-CoA => (9Z,12Z,15Z)-Octadecatrienoic acid. (9Z,12Z,15Z)-Octadecatrienoyl-CoA + H2O <=> CoA + (9Z,12Z,15Z)-Octadecatrienoic acid (R08178, EC 3.1.2.2). Catalysed by acyl-coenzyme A thioesterase 7: ACOT7.
  Oleoyl-CoA => (6Z,9Z)-Octadecadienoyl-CoA. Oleoyl-CoA + 2 Ferrocytochrome b5 + Oxygen + 2 H+ <=> (6Z,9Z)-Octadecadienoyl-CoA + 2 Ferricytochrome b5 + 2 H2O (R12167, EC 1.14.19.3). Catalysed by acyl-CoA 6-desaturase (Delta-6 desaturase): FADS2.
  Stearoyl-CoA => Octadecanoic acid. Stearoyl-CoA + H2O <=> CoA + Octadecanoic acid (R08174, EC 3.1.2.2). Catalysed by acyl-coenzyme A thioesterase 7: ACOT7.
  (9Z,12Z,15Z,18Z,21Z)-Tetracosapentaenoyl-CoA => (6Z,9Z,12Z,15Z,18Z,21Z)-Tetracosahexaenoyl-CoA. (9Z,12Z,15Z,18Z,21Z)-Tetracosapentaenoyl-CoA + 2 Ferrocytochrome b5 + Oxygen + 2 H+ <=> (6Z,9Z,12Z,15Z,18Z,21Z)-Tetracosahexaenoyl-CoA + 2 Ferricytochrome b5 + 2 H2O (R11110, EC 1.14.19.3). Catalysed by acyl-CoA 6-desaturase (Delta-6 desaturase): FADS2.
  (9Z,12Z,15Z,18Z)-Tetracosatetraenoyl-CoA => (6Z,9Z,12Z,15Z,18Z)-Tetracosapentaenoyl-CoA. (9Z,12Z,15Z,18Z)-Tetracosatetraenoyl-CoA + 2 Ferrocytochrome b5 + Oxygen + 2 H+ <=> (6Z,9Z,12Z,15Z,18Z)-Tetracosapentaenoyl-CoA + 2 Ferricytochrome b5 + 2 H2O (R11111, EC 1.14.19.3). Catalysed by acyl-CoA 6-desaturase (Delta-6 desaturase): FADS2.
  Icosenoyl-CoA => (8Z,11Z)-Icosadienoyl-CoA. Icosenoyl-CoA + 2 Ferrocytochrome b5 + Oxygen + 2 H+ <=> (8Z,11Z)-Icosadienoyl-CoA + 2 Ferricytochrome b5 + 2 H2O (R12168, EC 1.14.19.3). Catalysed by acyl-CoA 6-desaturase (Delta-6 desaturase): FADS2.
  (8Z,11Z)-Icosadienoyl-CoA => (5Z,8Z,11Z)-Icosatrienoyl-CoA. (8Z,11Z)-Icosadienoyl-CoA + 2 Ferrocytochrome b5 + Oxygen + 2 H+ <=> (5Z,8Z,11Z)-Icosatrienoyl-CoA + 2 Ferricytochrome b5 + 2 H2O (R12169, EC 1.14.19.44). Catalysed by acyl-CoA (8-3)-desaturase (Delta-5 desaturase): 120499563, FADS1 (120499565), 120499600.
  (11Z,14Z,17Z)-Icosatrienoyl-CoA => (8Z,11Z,14Z,17Z)-Icosatetraenoyl-CoA. (11Z,14Z,17Z)-Icosatrienoyl-CoA + 2 Ferrocytochrome b5 + Oxygen + 2 H+ <=> (8Z,11Z,14Z,17Z)-Icosatetraenoyl-CoA + 2 Ferricytochrome b5 + 2 H2O (R12170, EC 1.14.19.3). Catalysed by acyl-CoA 6-desaturase (Delta-6 desaturase): FADS2.
  (8Z,11Z,14Z,17Z)-Icosatetraenoyl-CoA => (5Z,8Z,11Z,14Z,17Z)-Icosapentaenoyl-CoA. (8Z,11Z,14Z,17Z)-Icosatetraenoyl-CoA + 2 Ferrocytochrome b5 + Oxygen + 2 H+ <=> (5Z,8Z,11Z,14Z,17Z)-Icosapentaenoyl-CoA + 2 Ferricytochrome b5 + 2 H2O (R11060, EC 1.14.19.44). Catalysed by acyl-CoA (8-3)-desaturase (Delta-5 desaturase): 120499563, FADS1, 120499600.
  (11Z,14Z)-Icosadienoyl-CoA => 8,11,14-Eicosatrienoyl-CoA. (11Z,14Z)-Icosadienoyl-CoA + 2 Ferrocytochrome b5 + Oxygen + 2 H+ <=> 8,11,14-Eicosatrienoyl-CoA + 2 Ferricytochrome b5 + 2 H2O (R12171, EC 1.14.19.3). Catalysed by acyl-CoA 6-desaturase (Delta-6 desaturase): FADS2.
  8,11,14-Eicosatrienoyl-CoA => Arachidonyl-CoA. 8,11,14-Eicosatrienoyl-CoA + 2 Ferrocytochrome b5 + Oxygen + 2 H+ <=> Arachidonyl-CoA + 2 Ferricytochrome b5 + 2 H2O (R11059, EC 1.14.19.44). Catalysed by acyl-CoA (8-3)-desaturase (Delta-5 desaturase): 120499563, FADS1, 120499600.
  Palmitoyl-CoA => Sapienoyl-CoA. Palmitoyl-CoA + 2 Ferrocytochrome b5 + Oxygen + 2 H+ <=> Sapienoyl-CoA + 2 Ferricytochrome b5 + 2 H2O (R12172, EC 1.14.19.3). Catalysed by acyl-CoA 6-desaturase (Delta-6 desaturase): FADS2.
  Palmitoyl-CoA => Palmitoleoyl-CoA. Palmitoyl-CoA + 2 Ferrocytochrome b5 + Oxygen + 2 H+ <=> Palmitoleoyl-CoA + 2 Ferricytochrome b5 + 2 H2O (R12173, EC 1.14.19.1). Catalysed by stearoyl-CoA desaturase (Delta-9 desaturase): SCD, SCD5.

Other genes on the map:
  ELOVL1 (120503307): elongation of very long chain fatty acids protein 1 isoform X1 [K10247; EC 2.3.1.199]
  ELOVL2 (120503581): elongation of very long chain fatty acids protein 2 [K10205; EC 2.3.1.199]
  120507682: elongation of very long chain fatty acids protein 4-like isoform X1 [K10249; EC 2.3.1.199]
  ELOVL4 (120512286): elongation of very long chain fatty acids protein 4 isoform X1 [K10249; EC 2.3.1.199]
  ELOVL5 (120510928): elongation of very long chain fatty acids protein 5 [K10244; EC 2.3.1.199]
  ELOVL7 (120502506): elongation of very long chain fatty acids protein 7 [K10250; EC 2.3.1.199]
  120500253: acyl-coenzyme
  120500280: peroxisomal succinyl-coenzyme
  120500546: acyl-coenzyme
  120500548: acyl-coenzyme
  120499625: acyl-coenzyme [K00659; EC 2.3.1.65, 3.1.2.27, 3.1.2.2]

Modules complete in this genome:
  Fatty acid elongation in endoplasmic reticulum (M00415)
  beta-Oxidation, peroxisome, VLCFA (M00861)
